5-phospho-alpha-D-ribose 1-diphosphate biosynthesis in Succiniclasticum ruminis DSM 9236

Class: Metabolic intermediate biosynthesis. Proteins placed by automatic annotation (unreviewed entries).

Sub-pathway: 5-phospho-alpha-D-ribose 1-diphosphate from D-ribose 5-phosphate (route I)
Step 1 of 1: ribose-phosphate diphosphokinase (EC 2.7.6.1). Genes: prs (SAMN05216245_1117, A0A1I2C3U0)
  D-ribose 5-phosphate + ATP = 5-phospho-alpha-D-ribose 1-diphosphate + AMP + H(+) [RHEA:15609]

Not placed at a step:
Member: phosphopentomutase (EC 5.4.2.7). Genes: deoB (SAMN05216245_1269, A0A1I2DYA1)
  2-deoxy-alpha-D-ribose 1-phosphate = 2-deoxy-D-ribose 5-phosphate [RHEA:27658]
  alpha-D-ribose 1-phosphate = D-ribose 5-phosphate [RHEA:18793]
